# Lysine degradation - Alkalibacterium sp. f15
KEGG pathway alkf00310
Organism: Alkalibacterium sp. f15 (Prokaryotes > Bacteria > Bacilli > Alkalibacterium)
Genes are placed on KEGG's reference pathway by orthology. The organism may not use every step.
Only part of this genome's gene assignments is listed here.
Class: Metabolism > Amino acid metabolism

[Reactions]
  Enzyme N6-(dihydrolipoyl)lysine => Enzyme N6-(lipoyl)lysine. Enzyme N6-(dihydrolipoyl)lysine + NAD+ <=> Enzyme N6-(lipoyl)lysine + NADH + H+ (R07618, EC 1.8.1.4). Catalysed by dihydrolipoyl dehydrogenase: lpdA (ACO1PF_01440), lpdA (ACO1PF_08880).
  D-Lysine <=> 6-Amino-2-oxohexanoate. D-Lysine + 2-Oxo acid <=> 6-Amino-2-oxohexanoate + D-Amino acid (R02851, EC 2.6.1.21). Catalysed by D-alanine transaminase: dat (ACO1PF_02095).
